Aminobenzoate degradation in unclassified Eisenbergiella (metagenomic species pangenome msp_0085)
Subsystem of Gut microbiome atlas model msp_0085, a genome-scale metabolic model of unclassified Eisenbergiella (metagenomic species pangenome msp_0085). It holds 5 reactions.
The model file names no subsystems; reactions are grouped by the subsystem or pathway that their identifiers have in BiGG, VMH, KEGG or MetaCyc, so a group may be only a fragment of its pathway.

- H+ + 4-Hydroxybenzoate -> CO2 + Phenol in the cytosol. 4-Hydroxybenzoate carboxy-lyase (EC 4.1.1.61), no gene assigned.
- H2O + Benzoyl phosphate -> Phosphate + 2 H+ + Benzoate in the cytosol. Benzoyl phosphate phosphohydrolase (EC 3.6.1.7), no gene assigned.
- H2O + 4-Nitrophenyl phosphate -> Phosphate + H+ + PNP in the cytosol. 4-Nitrophenyl phosphate phosphohydrolase (EC 3.1.3.1, 3.1.3.2, 3.1.3.41), no gene assigned.
- NADPH + H+ + Chinone -> NADP + Quinol in the cytosol. NADPH:p-benzoquinone oxidoreductase (EC 1.6.5.6, 1.6.5.2), no gene assigned.
- H2O + Benzamide -> NH3 + Benzoate in the cytosol. Acylamide aminohydrolase (EC 3.5.1.4), no gene assigned.